Organism: Metschnikowia bicuspidata. Proteins placed by automatic annotation (unreviewed entries).

Sub-pathway: D-ribose 5-phosphate from D-ribulose 5-phosphate (non-oxidative stage)
Step 1 of 1: ribose-5-phosphate isomerase (EC 5.3.1.6). Genes: METBISCDRAFT_31060 (A0A4P9ZBI5)
  aldehydo-D-ribose 5-phosphate = D-ribulose 5-phosphate [RHEA:14657]

Sub-pathway: D-glyceraldehyde 3-phosphate and beta-D-fructose 6-phosphate from D-ribose 5-phosphate and D-xylulose 5-phosphate (non-oxidative stage)
Step 2 of 3: transaldolase (EC 2.2.1.2). Genes: METBISCDRAFT_13585 (A0A4P9ZGX8)
  D-sedoheptulose 7-phosphate + D-glyceraldehyde 3-phosphate = D-erythrose 4-phosphate + beta-D-fructose 6-phosphate [RHEA:17053]

Sub-pathway: D-ribulose 5-phosphate from D-glucose 6-phosphate (oxidative stage)
Step 1 of 3: glucose-6-phosphate dehydrogenase (NADP(+)) (EC 1.1.1.49); glucose-6-phosphate dehydrogenase [NAD(P)(+)] (EC 1.1.1.363). Genes: METBISCDRAFT_25330 (A0A4P9ZHV4)
  D-glucose 6-phosphate + NADP(+) = 6-phospho-D-glucono-1,5-lactone + NADPH + H(+) [RHEA:15841]

Sub-pathway: D-xylulose 5-phosphate from D-ribulose 5-phosphate (non-oxidative stage)
Step 1 of 1: ribulose-phosphate 3-epimerase (EC 5.1.3.1). Genes: METBISCDRAFT_12397 (A0A4P9ZH91)
  D-ribulose 5-phosphate = D-xylulose 5-phosphate [RHEA:13677]

Pathway: pentose phosphate pathway (carbohydrate degradation) in Metschnikowia bicuspidata.
